Phytohormone action > jasmonic acid > perception and signal transduction
Spirodela polyrhiza, MapMan bin assignment (MapMan store resource 545)

Identifier: 11.7.2
Parent bin: Phytohormone action > jasmonic acid
Child terms with annotated genes: Phytohormone action > jasmonic acid > perception and signal transduction > receptor complex (3)

Phytohormone action > jasmonic acid > perception and signal transduction > receptor complex (3):
spipo2g0030100, spipo29g0027900, spipo6g0077000
